# Biotin metabolism - Fervidobacterium gondwanense
KEGG pathway fgw00780
Organism: Fervidobacterium gondwanense (Prokaryotes > Bacteria > Thermotogota > Fervidobacterium)
Genes are placed on KEGG's reference pathway by orthology. The organism may not use every step.
Only part of this genome's gene assignments is listed here.
Class: Metabolism > Metabolism of cofactors and vitamins

## Reactions
* Malonyl-[acp] methyl ester => 3-Ketoglutaryl-[acp] methyl ester. Malonyl-[acp] methyl ester + Malonyl-[acyl-carrier protein] <=> 3-Ketoglutaryl-[acp] methyl ester + CO2 + Acyl-carrier protein (R10115, EC 2.3.1.179). Catalysed by 3-oxoacyl-[acyl-carrier-protein] synthase II: fabF (QO060_01900).
* 3-Hydroxyglutaryl-[acp] methyl ester => Enoylglutaryl-[acp] methyl ester. 3-Hydroxyglutaryl-[acp] methyl ester <=> Enoylglutaryl-[acp] methyl ester + H2O (R10117, EC 4.2.1.59). Catalysed by 3-hydroxyacyl-[acyl-carrier-protein] dehydratase: fabZ (QO060_01905).
* Glutaryl-[acp] methyl ester => 3-Ketopimeloyl-[acp] methyl ester. Glutaryl-[acp] methyl ester + Malonyl-[acyl-carrier protein] <=> 3-Ketopimeloyl-[acp] methyl ester + CO2 + Acyl-carrier protein (R10119, EC 2.3.1.179). Catalysed by 3-oxoacyl-[acyl-carrier-protein] synthase II: fabF.
* 3-Hydroxypimeloyl-[acp] methyl ester => Enoylpimeloyl-[acp] methyl ester. 3-Hydroxypimeloyl-[acp] methyl ester <=> Enoylpimeloyl-[acp] methyl ester + H2O (R10121, EC 4.2.1.59). Catalysed by 3-hydroxyacyl-[acyl-carrier-protein] dehydratase: fabZ.
* Dethiobiotin => Biotin. Dethiobiotin + Sulfur donor + 2 S-Adenosyl-L-methionine + 2 e- + 2 H+ <=> Biotin + 2 L-Methionine + 2 5'-Deoxyadenosine (R01078, EC 2.8.1.6). Catalysed by biotin synthase: hydE (QO060_08700).
